(S)-3-hydroxy-3-methylglutaryl-CoA degradation in Anopheles culicifacies

Class: Metabolic intermediate metabolism. Proteins placed by automatic annotation (unreviewed entries).

Sub-pathway: acetoacetate from (S)-3-hydroxy-3-methylglutaryl-CoA
Step 1 of 1: hydroxymethylglutaryl-CoA lyase (EC 4.1.3.4). Genes: ACUA026953 (A0A182MV33)
  (3S)-3-hydroxy-3-methylglutaryl-CoA = acetoacetate + acetyl-CoA [RHEA:24404]
